Methanogenesis from trimethylamine in Methanococcoides methylutens MM1

Class: One-carbon metabolism. Proteins placed by automatic annotation (unreviewed entries).

Member: [trimethylamine--corrinoid protein] Co-methyltransferase (EC 2.1.1.250). Genes: MCMEM_1860 (A0A0E3ST48)
  Co(I)-[trimethylamine-specific corrinoid protein] + trimethylamine + H(+) = methyl-Co(III)-[trimethylamine-specific corrinoid protein] + dimethylamine [RHEA:39287]
